Target: Adcy5
Organism: Rattus norvegicus (translated from human by orthology)
Evidence: text mining, prediction, high-throughput screens or automatic expansion of pathway diagrams; not curated as such by hand
Identifier: G3V9G1

Text-mined or predicted regulation:
1. Transcription factors without a cited paper, each regulates transcription of Adcy5: A0A8I5ZMQ8, Tfap2c [PAZAR, ReMap, DoRothEA confidence B]; A6HB98, Clock, Elf3, Mbd2, Mbd3, Mitf [ReMap, DoRothEA confidence D]; Ascl1 [JASPAR, ReMap, DoRothEA confidence C]; E2f4, Egr1, Esr1, Foxa1, Foxp1, Gata2, Gata3, Hnf4a, Prdm14, Zfp263 [PAZAR, DoRothEA confidence D]; Hsf1 [HOCOMOCO, ReMap, DoRothEA confidence C]